Homologous recombination - Malacoplasma penetrans
KEGG pathway mpe03440
Organism: Malacoplasma penetrans (Prokaryotes > Bacteria > Mycoplasmatota > Malacoplasma)
Projected from a reference pathway through KEGG orthologs, so not all of it need apply to this organism.
Class: Genetic Information Processing > Replication and repair

[Genes]
* MYPE1150: single-strand DNA binding protein [K03111]
* MYPE3380: conserved hypothetical protein [K03584]
* MYPE8060: recombinational DNA repair protein RecR [K06187]
* MYPE6390: recombination protein RecA [K03553]
* MYPE2790: holliday junction DNA helicase [K03550]
* MYPE2780: holliday junction DNA helicase [K03551; EC 5.6.2.4]
* MYPE2570: conserved hypothetical protein [K03655; EC 5.6.2.4]
* MYPE1980: DNA polymerase III subunit alpha [K02337; EC 2.7.7.7]
* MYPE9170: DNA polymerase III subunit alpha [K03763; EC 2.7.7.7]
* MYPE20: DNA polymerase III subunit beta [K02338; EC 2.7.7.7]
* MYPE8080: DNA polymerase III gamma-tau subunits [K02343; EC 2.7.7.7]
* MYPE450: conserved hypothetical protein [K02340; EC 2.7.7.7]
* MYPE8130: predicted DNA polymerase [K02341; EC 2.7.7.7]
